# Secondary metabolism > terpenoids > carotenoid biosynthesis > apocarotenoids

Organism: Solanum tuberosum
Source: MapMan bin assignment (PLAZA 5.0)

Secondary metabolism > terpenoids > carotenoid biosynthesis > apocarotenoids > class-CCD4 carotenoid cleavage dioxygenase (3):
- LOC102581808 (probable carotenoid cleavage dioxygenase 4, chloroplastic)
- LOC102589614 (probable carotenoid cleavage dioxygenase 4, chloroplastic)
- PGSC0003DMG400018480

Secondary metabolism > terpenoids > carotenoid biosynthesis > apocarotenoids > zaxinone synthase (ZAS) (2):
LOC102600535, LOC102600865

Identifier: 9.1.6.3
Parent bin: Secondary metabolism > terpenoids > carotenoid biosynthesis
Child terms with annotated genes: Secondary metabolism > terpenoids > carotenoid biosynthesis > apocarotenoids > class-CCD4 carotenoid cleavage dioxygenase (3); Secondary metabolism > terpenoids > carotenoid biosynthesis > apocarotenoids > zaxinone synthase (ZAS) (2)
